MapMan bin: Vesicle trafficking > post-Golgi trafficking > vesicle tethering > TRAPP-III-complex-specific components
Species: Triticum aestivum
Database: MapMan bin assignment (PLAZA 5.0)
Identifier: 22.3.4.7
Parent bin: Vesicle trafficking > post-Golgi trafficking > vesicle tethering
Child terms with annotated genes: Vesicle trafficking > post-Golgi trafficking > vesicle tethering > TRAPP-III-complex-specific components > component TRAPPC8/TRS85 (2); Vesicle trafficking > post-Golgi trafficking > vesicle tethering > TRAPP-III-complex-specific components > component TRAPPC11 (3); Vesicle trafficking > post-Golgi trafficking > vesicle tethering > TRAPP-III-complex-specific components > component TRAPPC12 (3)

Vesicle trafficking > post-Golgi trafficking > vesicle tethering > TRAPP-III-complex-specific components > component TRAPPC8/TRS85 (2):
LOC123105327, LOC123113587

Vesicle trafficking > post-Golgi trafficking > vesicle tethering > TRAPP-III-complex-specific components > component TRAPPC11 (3):
LOC123145280 LOC123128180 LOC123137997

Vesicle trafficking > post-Golgi trafficking > vesicle tethering > TRAPP-III-complex-specific components > component TRAPPC12 (3):
LOC123127684, LOC123137570, LOC123144906
